Protoheme biosynthesis in Pseudarthrobacter equi

Class: Porphyrin-containing compound metabolism. Proteins placed by automatic annotation (unreviewed entries).

Member: coproporphyrinogen III oxidase (coproporphyrin-forming) (EC 1.3.3.15). Genes: SAMN04489743_2953 (A0A1H2AGX0)
  coproporphyrinogen III + 3 O2 = coproporphyrin III + 3 H2O2 [RHEA:43436]
Member: coproporphyrin ferrochelatase (EC 4.99.1.9). Genes: cpfC (SAMN04489743_2950, A0A1H2AF92)
  Fe-coproporphyrin III + 2 H(+) = coproporphyrin III + Fe(2+) [RHEA:49572]
